MapMan bin: Secondary metabolism > terpenoids > carotenoid biosynthesis > apocarotenoids > class-CCD1 carotenoid cleavage dioxygenase
Species: Coffea canephora
Database: MapMan bin assignment (PLAZA 5.0)
Identifier: 9.1.6.3.1
Parent bin: Secondary metabolism > terpenoids > carotenoid biosynthesis > apocarotenoids

Genes assigned to this bin (1):
- Cc02_g28080
